EMBL GEMs Ancylobacter rudongensis CGMCC 1 1761: NAD Metabolism
Organism: Ancylobacter rudongensis CGMCC 1 1761
4 reactions and 4 genes.
The model file names no subsystems; reactions are grouped by the subsystem or pathway that their identifiers have in BiGG, VMH, KEGG or MetaCyc, so a group may be only a fragment of its pathway.

- ATP + Deamino-NAD+ + L-Glutamine + H2O => AMP + L-Glutamate + H+ + NAD+ + Diphosphate in the cytosol. Nicotinate-mononucleotide adenylyltransferase (EC 6.3.5.1), encoded by WP_091439431.1 or WP_091441316.1.
- H2O + NMN => Phosphate + N Ribosylnicotinamide C11H15N2O5 in the cytosol. Nicotinamide ribonucleotide phosphohydrolase (EC 3.1.3.5), encoded by WP_091441725.1 or WP_091443440.1.
- ATP + Nicotinate D-ribonucleoside => ADP + H+ + Nicotinate D-ribonucleotide in the cytosol. Nicotinate D-ribonucleotide synthase (ATP) (EC 2.7.1.173), encoded by WP_091441725.1 or WP_091443440.1.
- H2O + Nicotinate D-ribonucleotide => Phosphate + Nicotinate D-ribonucleoside in the cytosol. 5'-nucleotidase (EC 3.1.3.5), no gene assigned.